A KEGG organism pathway
Organism: Cellulophaga omnivescoria (Prokaryotes > Bacteria > Bacteroidota > Cellulophaga)
Genes are placed on KEGG's reference pathway by orthology. The organism may not use every step.
Only part of this genome's gene assignments is listed here.

Genes
- PBN93_09815: homocysteine S-methyltransferase family protein [K00548; EC 2.1.1.13]
- metH (PBN93_09820): methionine synthase [K00548; EC 2.1.1.13]
- PBN93_13285: serine hydroxymethyltransferase [K00600; EC 2.1.2.1]

This pathway is Folate transport and metabolism - Cellulophaga omnivescoria.
KEGG pathway comn04981
Class: Organismal Systems > Digestive system
